Pathway: Dorso-ventral axis formation - Delphinus delphis (saddleback dolphin)
KEGG pathway ddp04320
Organism: Delphinus delphis (saddleback dolphin) (Eukaryotes > Animals > Mammals > Artiodactyla)
Projected from a reference pathway through KEGG orthologs, so not all of it need apply to this organism.
Class: Organismal Systems > Development and regeneration

Interactions and regulation (reference wiring, genes placed by orthology):
- EGFR activates GRB2.
- SOS2/SOS1/132422317 [SOS] binds GRB2.
- KRAS binds GRB2.
- KRAS activates BRAF.
- BRAF phosphorylates MAP2K1.
- MAP2K1 phosphorylates MAPK1/MAPK3.
- MAPK1/MAPK3 phosphorylates ETS1.
- MAPK1/MAPK3 inhibits ETV7/ETV6.

Genes:
- PIWIL2 (132426773): (RefSeq) piwi-like protein 2 [K02156]
- PIWIL4 (132429018): (RefSeq) piwi-like protein 4 [K02156]
- PIWIL1 (132436439): (RefSeq) piwi-like protein 1 [K02156]
- NOTCH1 (132426920): Notch 1 [K02599]
- CPEB1 (132419725): cytoplasmic polyadenylation element-binding protein [K02602]
- CPEB4 (132423050): cytoplasmic polyadenylation element-binding protein [K02602]
- CPEB2 (132426071): cytoplasmic polyadenylation element-binding protein [K02602]
- CPEB3 (132439800): cytoplasmic polyadenylation element-binding protein [K02602]
- ETS1 (132429417): C-ets-1 [K02678]
- SOS2 (132420292): son of sevenless [K03099]
- 132422317: son of sevenless [K03099]
- SOS1 (132434967): son of sevenless [K03099]
- ETV7 (132431896): ETS translocation variant 6/7 [K03211]
- ETV6 (132433501): ETS translocation variant 6/7 [K03211]
- EGFR (132430855): (RefSeq) epidermal growth factor receptor isoform X1 [K04361; EC 2.7.10.1]
- GRB2 (132414414): growth factor receptor-bound protein 2 [K04364]
- BRAF (132431249): (RefSeq) serine/threonine-protein kinase B-raf isoform X1 [K04365; EC 2.7.11.1]
- MAP2K1 (132420885): (RefSeq) dual specificity mitogen-activated protein kinase kinase 1 [K04368; EC 2.7.12.2]
- MAPK1 (132436061): (RefSeq) mitogen-activated protein kinase 1 isoform X1 [K04371; EC 2.7.11.24]
- MAPK3 (132438124): (RefSeq) mitogen-activated protein kinase 3 [K04371; EC 2.7.11.24]
- KRAS (132433553): GTPase KRas [K07827]
- NOTCH2 (132435867): Notch 2 [K20994]
- NOTCH3 (132422954): Notch 3 [K20995]
- NOTCH4 (132432588): Notch 4 [K20996]
